L-threonine biosynthesis in Pichia kudriavzevii

Class: Amino-acid biosynthesis. Proteins placed by automatic annotation (unreviewed entries).

Sub-pathway: L-threonine from L-aspartate
Step 2 of 5: aspartate-semialdehyde dehydrogenase (EC 1.2.1.11). Genes: C5L36_0B00260 (A0A1V2LG27)
  L-aspartate 4-semialdehyde + phosphate + NADP(+) = 4-phospho-L-aspartate + NADPH + H(+) [RHEA:24284]
Step 3 of 5: homoserine dehydrogenase (EC 1.1.1.3). Genes: C5L36_0A01840 (A0A1V2LJY7)
  L-homoserine + NADP(+) = L-aspartate 4-semialdehyde + NADPH + H(+) [RHEA:15761]
Step 4 of 5: homoserine kinase (EC 2.7.1.39). Genes: C5L36_0B10130 (A0A099P1K1)
  L-homoserine + ATP = O-phospho-L-homoserine + ADP + H(+) [RHEA:13985]

Not placed at a step:
Other members. Genes: C5L36_0B01770 (A0A1Z8JKP9)
